GDP-L-fucose biosynthesis via de novo pathway in Salinimicrobium sediminis

Class: Nucleotide-sugar biosynthesis. Proteins placed by automatic annotation (unreviewed entries).

Sub-pathway: GDP-L-fucose from GDP-alpha-D-mannose
Step 2 of 2: GDP-L-fucose synthase (EC 1.1.1.271). Genes: fcl (SAMN06296241_0102, A0A285WZN5)
  GDP-beta-L-fucose + NADP(+) = GDP-4-dehydro-alpha-D-rhamnose + NADPH + H(+) [RHEA:18885]
